# Histidine metabolism - Nonlabens dokdonensis
KEGG pathway ndo00340
Organism: Nonlabens dokdonensis (Prokaryotes > Bacteria > Bacteroidota > Nonlabens)
The steps and any description are KEGG's general ones. This genome's genes are matched to them by orthology.
Class: Metabolism > Amino acid metabolism

Histidine biosynthesis, PRPP => histidine (module M00026, complete in this genome)
Step 1: 5-Phospho-alpha-D-ribose 1-diphosphate <=> 1-(5-Phospho-D-ribosyl)-ATP. 1-(5-Phospho-D-ribosyl)-ATP + Diphosphate <=> ATP + 5-Phospho-alpha-D-ribose 1-diphosphate (R01071, EC 2.4.2.17). Catalysed by ATP phosphoribosyltransferase: hisG (DDD_0605).
Step 2: 1-(5-Phospho-D-ribosyl)-ATP => Phosphoribosyl-AMP. 1-(5-Phospho-D-ribosyl)-ATP + H2O <=> Phosphoribosyl-AMP + Diphosphate (R04035, EC 3.6.1.31). Catalysed by phosphoribosyl-AMP cyclohydrolase / phosphoribosyl-ATP pyrophosphohydrolase: hisIE (DDD_0616).
Step 3: Phosphoribosyl-AMP => 5-(5-Phospho-D-ribosylaminoformimino)-1-(5-phosphoribosyl)-imidazole-4-carboxamide. Phosphoribosyl-AMP + H2O <=> 5-(5-Phospho-D-ribosylaminoformimino)-1-(5-phosphoribosyl)-imidazole-4-carboxamide (R04037, EC 3.5.4.19). Catalysed by phosphoribosyl-AMP cyclohydrolase / phosphoribosyl-ATP pyrophosphohydrolase: hisIE.
Step 4: 5-(5-Phospho-D-ribosylaminoformimino)-1-(5-phosphoribosyl)-imidazole-4-carboxamide <=> N-(5'-Phospho-D-1'-ribulosylformimino)-5-amino-1-(5''-phospho-D-ribosyl)-4-imidazolecarboxamide (R04640, EC 5.3.1.16). Catalysed by phosphoribosylformimino-5-aminoimidazole carboxamide ribotide isomerase: hisA (DDD_0611).
Step 5: N-(5'-Phospho-D-1'-ribulosylformimino)-5-amino-1-(5''-phospho-D-ribosyl)-4-imidazolecarboxamide => D-erythro-1-(Imidazol-4-yl)glycerol 3-phosphate. N-(5'-Phospho-D-1'-ribulosylformimino)-5-amino-1-(5''-phospho-D-ribosyl)-4-imidazolecarboxamide + L-Glutamine <=> D-erythro-1-(Imidazol-4-yl)glycerol 3-phosphate + 1-(5'-Phosphoribosyl)-5-amino-4-imidazolecarboxamide + L-Glutamate (R04558, EC 4.3.2.10). Catalysed by imidazole glycerol-phosphate synthase subunit HisF: hisF (DDD_0613); imidazole glycerol-phosphate synthase subunit HisH: hisH (DDD_0610).
Step 6: D-erythro-1-(Imidazol-4-yl)glycerol 3-phosphate => 3-(Imidazol-4-yl)-2-oxopropyl phosphate. D-erythro-1-(Imidazol-4-yl)glycerol 3-phosphate <=> 3-(Imidazol-4-yl)-2-oxopropyl phosphate + H2O (R03457, EC 4.2.1.19). Catalysed by imidazoleglycerol-phosphate dehydratase / histidinol-phosphatase: hisB (DDD_0609).
Step 7: 3-(Imidazol-4-yl)-2-oxopropyl phosphate <=> L-Histidinol phosphate. L-Histidinol phosphate + 2-Oxoglutarate <=> 3-(Imidazol-4-yl)-2-oxopropyl phosphate + L-Glutamate (R03243, EC 2.6.1.9). Catalysed by histidinol-phosphate aminotransferase: hisC (DDD_0607).
Step 8: L-Histidinol phosphate => L-Histidinol. L-Histidinol phosphate + H2O <=> L-Histidinol + Orthophosphate (R03013, EC 3.1.3.15). Catalysed by imidazoleglycerol-phosphate dehydratase / histidinol-phosphatase: hisB.
Step 9: L-Histidinol => L-Histidinal. L-Histidinol + NAD+ <=> L-Histidinal + NADH + H+ (R03012, EC 1.1.1.23). Catalysed by histidinol dehydrogenase: hisD (DDD_0606).
Step 10: L-Histidinal => L-Histidine. L-Histidinal + H2O + NAD+ <=> L-Histidine + NADH + H+ (R01163, EC 1.1.1.23). Catalysed by histidinol dehydrogenase: hisD.

Histidine degradation, histidine => N-formiminoglutamate => glutamate (module M00045, complete in this genome)
Step 1: L-Histidine => Urocanate. L-Histidine <=> Urocanate + Ammonia (R01168, EC 4.3.1.3). Catalysed by histidine ammonia-lyase: hutH (DDD_2596).
Step 2: Urocanate => 4-Imidazolone-5-propanoate. 4-Imidazolone-5-propanoate <=> Urocanate + H2O (R02914, EC 4.2.1.49). Catalysed by urocanate hydratase: hutU (DDD_2208).
Step 3: 4-Imidazolone-5-propanoate => N-Formimino-L-glutamate. 4-Imidazolone-5-propanoate + H2O <=> N-Formimino-L-glutamate (R02288, EC 3.5.2.7). Catalysed by imidazolonepropionase: DDD_0133.
Step 4: N-Formimino-L-glutamate => N-Formyl-L-glutamate. Reaction R02286. No gene is listed for this step.
Step 5: N-Formyl-L-glutamate => L-Glutamate. Reaction R00525. No gene is listed for this step.
  Alternative to steps 4-5: N-Formimino-L-glutamate => L-Glutamate. N-Formimino-L-glutamate + H2O <=> L-Glutamate + Formamide (R02285, EC 3.5.3.8). Catalysed by formiminoglutamase: DDD_0132.

Further reactions
  L-Histidine => Hercynine. L-Histidine + 3 S-Adenosyl-L-methionine + H+ <=> Hercynine + 3 S-Adenosyl-L-homocysteine (R01169, EC 2.1.1.44). Catalysed by L-histidine Nalpha-methyltransferase: DDD_1043.
  Imidazole-4-acetaldehyde => Imidazole-4-acetate. Imidazole-4-acetaldehyde + NAD+ + H2O <=> Imidazole-4-acetate + NADH + H+ (R04065, EC 1.2.1.3). Catalysed by aldehyde dehydrogenase (NAD+): DDD_2916.

Modules complete in this genome
  Histidine biosynthesis, PRPP => histidine (M00026)
  Histidine degradation, histidine => N-formiminoglutamate => glutamate (M00045)
